LPS lipid A biosynthesis in Protaetiibacter larvae

Class: Bacterial outer membrane biogenesis. Proteins placed by automatic annotation (unreviewed entries).

Member: UDP-N-acetylglucosamine diphosphorylase (EC 2.7.7.23); glucosamine-1-phosphate N-acetyltransferase (EC 2.3.1.157). Genes: glmU (FLP23_05580, A0A5C1Y6V2)
  N-acetyl-alpha-D-glucosamine 1-phosphate + UTP + H(+) = UDP-N-acetyl-alpha-D-glucosamine + diphosphate [RHEA:13509]
  alpha-D-glucosamine 1-phosphate + acetyl-CoA = N-acetyl-alpha-D-glucosamine 1-phosphate + CoA + H(+) [RHEA:13725]
